Organism: Shewanella sediminis HAW-EB3. Proteins placed by automatic annotation (unreviewed entries).

Sub-pathway: CDP-diacylglycerol from sn-glycerol 3-phosphate
Step 2 of 3: 1-acylglycerol-3-phosphate O-acyltransferase (EC 2.3.1.51). Genes: Ssed_0619 (A8FQV8)
  a 1-acyl-sn-glycero-3-phosphate + an acyl-CoA = a 1,2-diacyl-sn-glycero-3-phosphate + CoA [RHEA:19709]
Step 3 of 3: phosphatidate cytidylyltransferase (EC 2.7.7.41). Genes: Ssed_3156 (A8FY37)
  a 1,2-diacyl-sn-glycero-3-phosphate + CTP + H(+) = a CDP-1,2-diacyl-sn-glycerol + diphosphate [RHEA:16229]

Pathway: CDP-diacylglycerol biosynthesis (phospholipid metabolism) in Shewanella sediminis HAW-EB3.
